Glyoxylate and dicarboxylate metabolism in Lactobacillus herbarum TCF032 E4
Subsystem of EMBL GEMs Lactobacillus herbarum TCF032 E4, a genome-scale metabolic model of Lactobacillus herbarum TCF032 E4. It holds 3 reactions and 3 genes.
The model file names no subsystems; reactions are grouped by the subsystem or pathway that their identifiers have in BiGG, VMH, KEGG or MetaCyc, so a group may be only a fragment of its pathway.

reaction | equation | compartment | EC | gene rule | PMID
GLYCTO1: Glycolate oxidase | Glycolate + O2 => Glyoxylate + Hydrogen peroxide | cytosol | 1.1.3.15 | WP_047998813.1 | -
SPT_syn: Serine-glyoxilate aminotransferase | Glyoxylate + L-Serine <=> Glycine + Hydroxypyruvate | cytosol | 2.6.1.45 | WP_047998959.1 | -
GLYO1: Glycine oxidase | Glycine + H2O + O2 => Glyoxylate + Hydrogen peroxide + Ammonium | cytosol | 1.4.3.19, 1.4.3.3 | WP_047999681.1 | -